Methane metabolism in Entamoeba dispar (strain ATCC PRA-260 / SAW760)
Subsystem of Path2Models BMID000000140639, a genome-scale metabolic model of Entamoeba dispar (strain ATCC PRA-260 / SAW760). It holds 10 reactions and 13 genes.
The model assigns no subsystems; reactions are grouped by the KEGG pathway of their KEGG reaction, so a group may be only a fragment of its pathway. Arrows are two-way because the pipeline did not curate directions.

1. D-fructose-1,6-bisphosphate D-glyceraldehyde-3-phosphate-lyase (glycerone-phosphate-forming), EC 4.1.2.13
   D-fructofuranose 1,6-bisphosphate(4-) <=> D-glyceraldehyde 3-phosphate + glycerone phosphate  (intracellular)
   Genes: EDI_201730
   KEGG R01068, R01070

2. ATP:D-fructose-6-phosphate 1-phosphotransferase, EC 2.7.1.11
   H(+) + D-fructofuranose 1,6-bisphosphate(4-) + ADP <=> ATP + beta-D-fructofuranose 6-phosphate(2-)  (intracellular)
   Genes: EDI_004720 or EDI_016560 or EDI_347100
   KEGG R00756, R04779

3. D-Fructose-1,6-bisphosphate 1-phosphohydrolase, EC 3.1.3.11
   H2O + D-fructofuranose 1,6-bisphosphate(4-) <=> beta-D-fructofuranose 6-phosphate(2-) + phosphate  (intracellular)
   Genes: EDI_004720 or EDI_016560 or EDI_347100
   KEGG R00762, R04780

4. 3-Phosphoserine:2-oxoglutarate aminotransferase, EC 2.6.1.52
   2-oxoglutarate + O-phospho-L-serine <=> 3-phospho-hydroxypyruvate + L-glutamate  (intracellular)
   Genes: EDI_151280
   KEGG R04173

5. 3-Phospho-D-glycerate:NAD+ 2-oxidoreductase, EC 1.1.1.95
   H(+) + NADH(2-) + 3-phospho-hydroxypyruvate <=> 3-phospho-D-glycerate + NAD(+)  (intracellular)
   Genes: EDI_314570
   KEGG R01513

6. 2-Phospho-D-glycerate 2,3-phosphomutase, EC 5.4.2.1, 5.4.2.4
   3-phospho-D-glycerate <=> 2-phospho-D-glycerate  (intracellular)
   Genes: EDI_002540 or EDI_101620
   KEGG R01518

7. 2-phospho-D-glycerate hydro-lyase (phosphoenolpyruvate-forming), EC 4.2.1.11
   H2O + phosphoenolpyruvate <=> 2-phospho-D-glycerate  (intracellular)
   Genes: EDI_011730
   KEGG R00658

8. (S)-malate:NAD+ oxidoreductase, EC 1.1.1.299, 1.1.1.37, 1.1.1.38
   H(+) + NADH(2-) + oxaloacetate <=> NAD(+) + (S)-malate  (intracellular)
   Genes: EDI_082420 or EDI_092900
   KEGG R00342

9. ATP:acetate phosphotransferase, EC 2.7.2.1, 2.7.2.15
   acetyl phosphate(2-) + ADP <=> acetate + ATP  (intracellular)
   Genes: EDI_237080
   KEGG R00315

10. ATP:pyruvate,water phosphotransferase, EC 2.7.9.2
   H2O + pyruvate + ATP <=> 2 H(+) + AMP + phosphoenolpyruvate + phosphate  (intracellular)
   Genes: EDI_143760
   KEGG R00199

Genes: EDI_201730, EDI_011730, EDI_002540, EDI_101620, EDI_004720, EDI_016560, EDI_347100, EDI_314570, EDI_151280, EDI_237080, EDI_082420, EDI_092900, EDI_143760